# Homologous recombination - Clostridium pasteurianum DSM 525 = ATCC 6013
KEGG pathway cpat03440
Organism: Clostridium pasteurianum DSM 525 = ATCC 6013 (Prokaryotes > Bacteria > Clostridia > Clostridium)
The steps and any description are KEGG's general ones. This genome's genes are matched to them by orthology.
Class: Genetic Information Processing > Replication and repair

Genes:
- recJ1 (CLPA_c17450): single-stranded-DNA-specific exonuclease RecJ [K07462; EC 3.1.-.-]
- ssb1 (CLPA_c28690): single-stranded DNA-binding protein 1 [K03111]
- ssb3 (CLPA_c40820): single-stranded DNA-binding protein 3 [K03111]
- recF (CLPA_c00040): DNA replication and repair protein RecF [K03629]
- recO (CLPA_c22960): DNA repair protein RecO [K03584]
- recR (CLPA_c00460): recombination protein RecR [K06187]
- recA (CLPA_c20250): protein RecA [K03553]
- polA (CLPA_c24640): DNA polymerase I [K02335; EC 2.7.7.7]
- ruvA (CLPA_c22320): holliday junction ATP-dependent DNA helicase RuvA [K03550]
- ruvB (CLPA_c22310): holliday junction ATP-dependent DNA helicase RuvB [K03551; EC 5.6.2.4]
- CLPA_c04620: transcriptional regulator [K03655; EC 5.6.2.4]
- recG1 (CLPA_c20910): ATP-dependent DNA helicase RecG [K03655; EC 5.6.2.4]
- recG2 (CLPA_c26510): ATP-dependent DNA helicase RecG [K03655; EC 5.6.2.4]
- CLPA_c35450: RecD/TraA family helicase [K03581; EC 3.1.11.5]
- dnaE (CLPA_c27670): DNA polymerase III subunit alpha [K02337; EC 2.7.7.7]
- polC (CLPA_c39190): DNA polymerase III PolC-type [K03763; EC 2.7.7.7]
- dnaN (CLPA_c00020): DNA polymerase III subunit beta [K02338; EC 2.7.7.7]
- dnaX (CLPA_c00440): DNA polymerase III subunit gamma/tau [K02343; EC 2.7.7.7]
- holA (CLPA_c23210): DNA polymerase III, delta subunit [K02340; EC 2.7.7.7]
- CLPA_c01190: DNA polymerase III subunit delta [K02341; EC 2.7.7.7]
- priA1 (CLPA_c21060): primosomal protein N' [K04066; EC 5.6.2.4]
